Organism: Trichoplusia ni. Proteins placed by automatic annotation (unreviewed entries).

Member: glycine hydroxymethyltransferase (EC 2.1.2.1). Genes: LOC113491873 (A0A7E5V9A6)
  (6R)-5,10-methylene-5,6,7,8-tetrahydrofolate + glycine + H2O = (6S)-5,6,7,8-tetrahydrofolate + L-serine [RHEA:15481]
Member: methylenetetrahydrofolate dehydrogenase (NADP(+)) (EC 1.5.1.5); methenyltetrahydrofolate cyclohydrolase (EC 3.5.4.9); formate--tetrahydrofolate ligase (EC 6.3.4.3). Genes: LOC113498638 (A0A7E5W1M1)
  (6R)-5,10-methylene-5,6,7,8-tetrahydrofolate + NADP(+) = (6R)-5,10-methenyltetrahydrofolate + NADPH [RHEA:22812]
  (6R)-5,10-methenyltetrahydrofolate + H2O = (6R)-10-formyltetrahydrofolate + H(+) [RHEA:23700]
  (6S)-5,6,7,8-tetrahydrofolate + formate + ATP = (6R)-10-formyltetrahydrofolate + ADP + phosphate [RHEA:20221]
Member: methenyltetrahydrofolate cyclohydrolase (EC 3.5.4.9); methylenetetrahydrofolate dehydrogenase (NADP(+)) (EC 1.5.1.5); formate--tetrahydrofolate ligase (EC 6.3.4.3). Genes: LOC113498638 (A0A7E5W1N3)
  (6R)-5,10-methenyltetrahydrofolate + H2O = (6R)-10-formyltetrahydrofolate + H(+) [RHEA:23700]
  (6R)-5,10-methylene-5,6,7,8-tetrahydrofolate + NADP(+) = (6R)-5,10-methenyltetrahydrofolate + NADPH [RHEA:22812]
  (6S)-5,6,7,8-tetrahydrofolate + formate + ATP = (6R)-10-formyltetrahydrofolate + ADP + phosphate [RHEA:20221]
Other members. Genes: LOC113495626 (A0A7E5VPP2)

Pathway: tetrahydrofolate interconversion (one-carbon metabolism) in Trichoplusia ni.
